Organism: Rhodoferax saidenbachensis. Proteins placed by automatic annotation (unreviewed entries).

Sub-pathway: IMP from 5-formamido-1-(5-phospho-D-ribosyl)imidazole-4-carboxamide
Step 1 of 1: IMP cyclohydrolase (EC 3.5.4.10); phosphoribosylaminoimidazolecarboxamide formyltransferase (EC 2.1.2.3). Genes: purH (RS694_16900, A0A1P8KDL4)
  IMP + H2O = 5-formamido-1-(5-phospho-D-ribosyl)imidazole-4-carboxamide [RHEA:18445]
  (6R)-10-formyltetrahydrofolate + 5-amino-1-(5-phospho-beta-D-ribosyl)imidazole-4-carboxamide = 5-formamido-1-(5-phospho-D-ribosyl)imidazole-4-carboxamide + (6S)-5,6,7,8-tetrahydrofolate [RHEA:22192]

Sub-pathway: N(1)-(5-phospho-D-ribosyl)glycinamide from 5-phospho-alpha-D-ribose 1-diphosphate
Step 1 of 2: amidophosphoribosyltransferase (EC 2.4.2.14). Genes: purF (RS694_05260, A0A1P8K7L9)
  5-phospho-beta-D-ribosylamine + L-glutamate + diphosphate = 5-phospho-alpha-D-ribose 1-diphosphate + L-glutamine + H2O [RHEA:14905]
Step 2 of 2: phosphoribosylamine--glycine ligase (EC 6.3.4.13). Genes: purD (RS694_09570, A0A1P8K9S0)
  5-phospho-beta-D-ribosylamine + glycine + ATP = N(1)-(5-phospho-beta-D-ribosyl)glycinamide + ADP + phosphate + H(+) [RHEA:17453]

Sub-pathway: N(2)-formyl-N(1)-(5-phospho-D-ribosyl)glycinamide from N(1)-(5-phospho-D-ribosyl)glycinamide (10-formyl THF route)
Step 1 of 1: phosphoribosylglycinamide formyltransferase 1 (EC 2.1.2.2). Genes: purN (RS694_15205, A0A1P8KCJ6)
  N(1)-(5-phospho-beta-D-ribosyl)glycinamide + (6R)-10-formyltetrahydrofolate = N(2)-formyl-N(1)-(5-phospho-beta-D-ribosyl)glycinamide + (6S)-5,6,7,8-tetrahydrofolate + H(+) [RHEA:15053]

Sub-pathway: N(2)-formyl-N(1)-(5-phospho-D-ribosyl)glycinamide from N(1)-(5-phospho-D-ribosyl)glycinamide (formate route)
Step 1 of 1: phosphoribosylglycinamide formyltransferase 2 (EC 6.3.1.21). Genes: purT (RS694_18660, A0A1P8KE95)
  N(1)-(5-phospho-beta-D-ribosyl)glycinamide + formate + ATP = N(2)-formyl-N(1)-(5-phospho-beta-D-ribosyl)glycinamide + ADP + phosphate + H(+) [RHEA:24829]

Sub-pathway: 5-amino-1-(5-phospho-D-ribosyl)imidazole from N(2)-formyl-N(1)-(5-phospho-D-ribosyl)glycinamide
Step 1 of 2: phosphoribosylformylglycinamidine synthase (EC 6.3.5.3). Genes: purL (RS694_09755, A0A1P8K9W3)
  N(2)-formyl-N(1)-(5-phospho-beta-D-ribosyl)glycinamide + L-glutamine + ATP + H2O = 2-formamido-N(1)-(5-O-phospho-beta-D-ribosyl)acetamidine + L-glutamate + ADP + phosphate + H(+) [RHEA:17129]
Step 2 of 2: phosphoribosylformylglycinamidine cyclo-ligase (EC 6.3.3.1). Genes: purM (RS694_13115, A0A1P8KBL2)
  2-formamido-N(1)-(5-O-phospho-beta-D-ribosyl)acetamidine + ATP = 5-amino-1-(5-phospho-beta-D-ribosyl)imidazole + ADP + phosphate + H(+) [RHEA:23032]

Sub-pathway: 5-amino-1-(5-phospho-D-ribosyl)imidazole-4-carboxylate from 5-amino-1-(5-phospho-D-ribosyl)imidazole (N5-CAIR route)
Step 1 of 2: 5-(carboxyamino)imidazole ribonucleotide synthase (EC 6.3.4.18). Genes: purK (RS694_19160, A0A1P8KEQ1)
  5-amino-1-(5-phospho-beta-D-ribosyl)imidazole + hydrogencarbonate + ATP = 5-carboxyamino-1-(5-phospho-D-ribosyl)imidazole + ADP + phosphate + 2 H(+) [RHEA:19317]
Step 2 of 2: 5-(carboxyamino)imidazole ribonucleotide mutase (EC 5.4.99.18). Genes: purE (RS694_19165, A0A1P8KEI6)
  5-carboxyamino-1-(5-phospho-D-ribosyl)imidazole + H(+) = 5-amino-1-(5-phospho-D-ribosyl)imidazole-4-carboxylate [RHEA:13193]

Sub-pathway: 5-amino-1-(5-phospho-D-ribosyl)imidazole-4-carboxamide from 5-amino-1-(5-phospho-D-ribosyl)imidazole-4-carboxylate
Step 1 of 2: phosphoribosylaminoimidazolesuccinocarboxamide synthase (EC 6.3.2.6). Genes: purC (RS694_19190, A0A1P8KEI0)
  5-amino-1-(5-phospho-D-ribosyl)imidazole-4-carboxylate + L-aspartate + ATP = (2S)-2-[5-amino-1-(5-phospho-beta-D-ribosyl)imidazole-4-carboxamido]succinate + ADP + phosphate + 2 H(+) [RHEA:22628]
Step 2 of 2: adenylosuccinate lyase (EC 4.3.2.2). Genes: RS694_19395 (A0A1P8KEK7)
  (2S)-2-[5-amino-1-(5-phospho-beta-D-ribosyl)imidazole-4-carboxamido]succinate = 5-amino-1-(5-phospho-beta-D-ribosyl)imidazole-4-carboxamide + fumarate [RHEA:23920]
  N(6)-(1,2-dicarboxyethyl)-AMP = fumarate + AMP [RHEA:16853]

Sub-pathway: formate from 10-formyl-5,6,7,8-tetrahydrofolate
Step 1 of 1: formyltetrahydrofolate deformylase (EC 3.5.1.10). Genes: purU (RS694_02040, A0A1P8K610)
  (6R)-10-formyltetrahydrofolate + H2O = (6S)-5,6,7,8-tetrahydrofolate + formate + H(+) [RHEA:19833]

Pathway: IMP biosynthesis via de novo pathway (purine metabolism) in Rhodoferax saidenbachensis.
